# Adipocytokine signaling pathway - Pantherophis guttatus (corn snake)
KEGG pathway pgut04920
Organism: Pantherophis guttatus (corn snake) (Eukaryotes > Animals > Reptiles > Squamata)
Projected from a reference pathway through KEGG orthologs, so not all of it need apply to this organism.
Class: Organismal Systems > Endocrine system

[Interactions and regulation (reference wiring, genes placed by orthology)]
- TNF activates 117661876 [TNFRSF1A] and TNFRSF1B.
- 117661876 [TNFRSF1A] activates TRADD.
- TRADD activates TRAF2/117667903 [TRAF2].
- TRAF2/117667903 [TRAF2] indirectly activates MTOR, MAPK9 group (MAPK9, MAPK8, MAPK10, 132710426 [JNK]) and CHUK group (CHUK, IKBKB, IKBKG, 117667309 [IKBKA]).
- MTOR inhibits IRS1/IRS4.
- CHUK group phosphorylates NFKBIB group (NFKBIB, NFKBIA, NFKBIE, 132711479 [NFKBIA]).
- CHUK group inhibits IRS1/IRS4 by phosphorylation.
- MAPK9 group inhibits IRS1/IRS4 by phosphorylation.
- TNFRSF1B activates TRAF2/117667903 [TRAF2].
- NFKB1/RELA dissociates from NFKBIB group.
- NFKB1/RELA induces expression of SOCS3/117666669 [SOCS3].
- SOCS3/117666669 [SOCS3] inhibits IRS1/IRS4, LEPR and JAK2.
- LEPR activates JAK2.
- LEPR indirectly activates PPARA and STK11.
- JAK2 activates STAT3 and PTPN11/117658751 [PTPN11]/117672263 [PTPN11] by phosphorylation.
- STAT3 induces expression of SOCS3/117666669 [SOCS3], POMC and CPT1C/CPT1A/CPT1B.
- STAT3 represses expression of PPARGC1A, AGRP and NPY.
- CPT1C/CPT1A/CPT1B is linked to ACSL6 group (ACSL6, ACSL4, ACSL3, ACSL5, ACSL1, ACSBG2, ACSBG1) via Acyl-CoA.
- ACSL6 group is linked to Fatty acid (relation type not given).
- PPARA induces expression of CPT1C/CPT1A/CPT1B.
- PPARA is linked to Long-chain fatty acid (relation type not given).
- STK11 activates PRKAA2 group (PRKAA2, PRKAA1, PRKAB1, PRKAB2, PRKAG2, PRKAG1, PRKAG3) by phosphorylation.
- PRKAA2 group indirectly activates SLC2A4/SLC2A1.
- PRKAA2 group indirectly inhibits PCK2/PCK1 and G6PC3/117664847 [G6PC]/117665055 [G6PC].
- PRKAA2 group inhibits ACACB/117672279 [ACACB] by phosphorylation.
- ACACB/117672279 [ACACB] is linked to CPT1C/CPT1A/CPT1B via Malonyl-CoA.
- PRKCQ activates CHUK group and MAPK9 group.
- PRKCQ is linked to Diacylglycerol (relation type not given).
- AKT1/AKT3/C10H19orf47 is linked to N-Acylsphingosine (relation type not given).
- 117656608 [CD36]/117677563 [CD36]/117677566 [CD36] is linked to Fatty acid (relation type not given).
- LEP activates LEPR.
- ADIPOQ activates ADIPOR2/117673249 [ADIPOR]/117675377 [ADIPOR].
- ADIPOR2/117673249 [ADIPOR]/117675377 [ADIPOR] indirectly activates PPARA.
- ADIPOR2/117673249 [ADIPOR]/117675377 [ADIPOR] binds APPL1.
- Calcium cation activates CAMKK2.
- CAMKK2 activates PRKAA2 group by phosphorylation.
- RXRA/RXRB/RXRG is linked to 9-cis-Retinoic acid (relation type not given).

[Genes]
- G6PC3 (117664486): glucose-6-phosphatase 3 [K01084; EC 3.1.3.9]
- 117664847: glucose-6-phosphatase catalytic subunit 1-like [K01084; EC 3.1.3.9]
- 117665055: glucose-6-phosphatase catalytic subunit 1-like [K01084; EC 3.1.3.9]
- PCK2 (117657270): phosphoenolpyruvate carboxykinase [GTP], mitochondrial [K01596; EC 4.1.1.32]
- PCK1 (117674867): phosphoenolpyruvate carboxykinase, cytosolic [GTP] [K01596; EC 4.1.1.32]
- ACSL6 (117656267): long-chain-fatty-acid--CoA ligase 6 isoform X1 [K01897; EC 6.2.1.3]
- ACSL4 (117675960): long-chain-fatty-acid--CoA ligase 4 isoform X1 [K01897; EC 6.2.1.3]
- ACSL3 (117678379): fatty acid CoA ligase Acsl3 [K01897; EC 6.2.1.3]
- ACSL5 (117678710): long-chain-fatty-acid--CoA ligase 5 [K01897; EC 6.2.1.3]
- ACSL1 (117680246): LOW QUALITY PROTEIN: long-chain-fatty-acid--CoA ligase 1 [K01897; EC 6.2.1.3]
- 117672279: LOW QUALITY PROTEIN: acetyl-CoA carboxylase 2 [K01946; EC 6.4.1.2, 6.3.4.14, 2.1.3.15]
- ACACB (132708916): acetyl-CoA carboxylase 2-like [K01946; EC 6.4.1.2, 6.3.4.14, 2.1.3.15]
- NFKB1 (117679890): nuclear factor NF-kappa-B p105 subunit isoform X1 [K02580]
- NFKBIB (117677732): NF-kappa-B inhibitor beta [K02581]
- TNF (117667868): tumor necrosis factor [K03156]
- 117661876: tumor necrosis factor receptor superfamily member 1A-like [K03158]
- TRADD (117670391): tumor necrosis factor receptor type 1-associated DEATH domain protein [K03171]
- 117667903: TNF receptor-associated factor 2-like [K03173; EC 2.3.2.27]
- TRAF2 (117676633): TNF receptor-associated factor 2 isoform X1 [K03173; EC 2.3.2.27]
- MAPK9 (117655531): mitogen-activated protein kinase 9 isoform X1 [K04440; EC 2.7.11.24]
- MAPK8 (117664553): mitogen-activated protein kinase 8 isoform X1 [K04440; EC 2.7.11.24]
- MAPK10 (117678928): mitogen-activated protein kinase 10 isoform X1 [K04440; EC 2.7.11.24]
- 132710426: mitogen-activated protein kinase 8 isoform X1 [K04440; EC 2.7.11.24]
- JAK2 (117661493): tyrosine-protein kinase JAK2 [K04447; EC 2.7.10.2]
- AKT1 (117666051): RAC-alpha serine/threonine-protein kinase isoform X1 [K04456; EC 2.7.11.1]
- AKT3 (117671942): RAC-gamma serine\/threonine-protein kinase isoform X1 [K04456; EC 2.7.11.1]
- C10H19orf47 (117677832): RAC-beta serine\/threonine-protein kinase isoform X1 [K04456; EC 2.7.11.1]
- 117667309: inhibitor of nuclear factor kappa-B kinase subunit alpha [K04467; EC 2.7.11.10]
- CHUK (132709271): inhibitor of nuclear factor kappa-B kinase subunit alpha [K04467; EC 2.7.11.10]
- STAT3 (117664596): signal transducer and activator of transcription 3 isoform X1 [K04692]
- SOCS3 (117663023): suppressor of cytokine signaling 3 [K04696]
- 117666669: suppressor of cytokine signaling 3 [K04696]
- NFKBIA (117665785): NF-kappa-B inhibitor alpha [K04734]
- 132711479: NF-kappa-B inhibitor alpha-like [K04734]
- RELA (117669743): transcription factor p65 [K04735]
- LEPR (117674986): leptin receptor [K05062]
- TNFRSF1B (117656621): tumor necrosis factor receptor superfamily member 1B [K05141]
- POMC (117657098): proopiomelanocortin [K05228]
- AGRP (117670466): agouti related protein [K05231]
- NPY (117655006): neuropeptide Y [K05232]
- LEP (117672947): leptin [K05424]
- NFKBIE (117671843): NF-kappa-B inhibitor epsilon [K05872]
- 117656608: platelet glycoprotein 4-like [K06259]
- 117677563: platelet glycoprotein 4-like isoform X1 [K06259]
- 117677566: platelet glycoprotein 4-like [K06259]
- IRS4 (117675956): insulin receptor substrate 2 [K07187]
- SLC2A4 (117658323): MFS transporter, SP family, solute carrier family 2 (facilitated glucose transporter), member 4 [K07191]
- PRKAA2 (117664283): 5'-AMP-activated protein kinase catalytic subunit alpha-2 isoform X1 [K07198; EC 2.7.11.31]
- PRKAA1 (117679145): 5'-AMP-activated protein kinase catalytic subunit alpha-1 isoform X1 [K07198; EC 2.7.11.31]
- PRKAB1 (117659630): 5'-AMP-activated protein kinase, regulatory beta subunit [K07199]
- PRKAB2 (117661258): 5'-AMP-activated protein kinase, regulatory beta subunit [K07199]
- PRKAG2 (117654828): 5'-AMP-activated protein kinase, regulatory gamma subunit [K07200]
- PRKAG1 (117662751): 5'-AMP-activated protein kinase, regulatory gamma subunit [K07200]
- PRKAG3 (117675271): 5'-AMP-activated protein kinase, regulatory gamma subunit [K07200]
- PPARGC1A (117657654): peroxisome proliferator-activated receptor gamma coactivator 1-alpha isoform X1 [K07202]
- MTOR (117673062): serine/threonine-protein kinase mTOR isoform X1 [K07203; EC 2.7.11.1]
- IKBKB (117676049): inhibitor of nuclear factor kappa-B kinase subunit beta [K07209; EC 2.7.11.10]
- IKBKG (117675545): NF-kappa-B essential modulator isoform X1 [K07210]
- 117658751: LOW QUALITY PROTEIN: tyrosine-protein phosphatase non-receptor type 11-like [K07293; EC 3.1.3.48]
- 117672263: tyrosine-protein phosphatase non-receptor type 11 [K07293; EC 3.1.3.48]
- PTPN11 (132708914): tyrosine-protein phosphatase non-receptor type 11 [K07293; EC 3.1.3.48]
- PPARA (117678877): peroxisome proliferator-activated receptor alpha [K07294]
- ADIPOQ (117678421): adiponectin isoform X1 [K07296]
- ADIPOR2 (117655753): adiponectin receptor [K07297]
- 117673249: adiponectin receptor [K07297]
- 117675377: adiponectin receptor [K07297]
- STK11 (117668633): serine/threonine-protein kinase STK11 isoform X1 [K07298; EC 2.7.11.1]
- SLC2A1 (117669651): MFS transporter, SP family, solute carrier family 2 (facilitated glucose transporter), member 1 [K07299]
- CAMKK2 (117672149): calcium/calmodulin-dependent protein kinase kinase 2 [K07359; EC 2.7.11.17]
- RXRA (117671319): retinoic acid receptor RXR-alpha isoform X1 [K08524]
- RXRB (117673475): retinoic acid receptor RXR-beta isoform X4 [K08525]
- RXRG (117661234): retinoic acid receptor RXR-gamma isoform X1 [K08526]
- APPL1 (117676834): DCC-interacting protein 13-alpha isoform X1 [K08733]
- CPT1C (117664451): carnitine O-palmitoyltransferase 1, brain isoform isoform X1 [K08765; EC 2.3.1.21]
- CPT1A (117665162): carnitine O-palmitoyltransferase 1, liver isoform isoform X1 [K08765; EC 2.3.1.21]
- ACSBG2 (117656223): long-chain-fatty-acid--CoA ligase ACSBG2 isoform X1 [K15013; EC 6.2.1.3]
- ACSBG1 (117661000): long-chain-fatty-acid--CoA ligase ACSBG1 [K15013; EC 6.2.1.3]
- IRS1 (117678362): insulin receptor substrate 1 [K16172]
- PRKCQ (117676838): protein kinase C theta type [K18052; EC 2.7.11.13]
- CPT1B (117672970): carnitine O-palmitoyltransferase 1, muscle isoform [K19523; EC 2.3.1.21]
